# Ribosome - Haloarcula taiwanensis
KEGG pathway hta03010
Organism: Haloarcula taiwanensis (Prokaryotes > Archaea > Methanobacteriota > Haloarcula)
Projected from a reference pathway through KEGG orthologs, so not all of it need apply to this organism.
Class: Genetic Information Processing > Translation

## Genes
  BVU17_01135: 16S ribosomal RNA [K01977]
  BVU17_08880: 16S ribosomal RNA [K01977]
  BVU17_01145: 23S ribosomal RNA [K01980]
  BVU17_08875: 23S ribosomal RNA [K01980]
  rrf (BVU17_01150): 5S ribosomal RNA [K01985]
  rrf (BVU17_08870): 5S ribosomal RNA [K01985]
  rrf (BVU17_17040): 5S ribosomal RNA [K01985]
  BVU17_09810: 30S ribosomal protein S3ae [K02984]
  BVU17_10430: 30S ribosomal protein S4e [K02987]
  BVU17_13015: 30S ribosomal protein S6e [K02991]
  BVU17_10155: 30S ribosomal protein S8e [K02995]
  BVU17_04005: 30S ribosomal protein S17e [K02962]
  BVU17_16205: 30S ribosomal protein S17 [K02962]
  BVU17_02035: 30S ribosomal protein S19e [K02966]
  rps24e (BVU17_14190): 30S ribosomal protein S24e [K02974]
  BVU17_03585: 30S ribosomal protein S27e [K02978]
  BVU17_14195: 30S ribosomal protein S27ae [K02977]
  BVU17_04205: 30S ribosomal protein S28e [K02979]
  BVU17_04080: 30S ribosomal protein S2 [K02967]
  BVU17_10460: 30S ribosomal protein S3 [K02982]
  BVU17_04030: 30S ribosomal protein S4 [K02986]
  BVU17_10390: 30S ribosomal protein S5 [K02988]
  BVU17_13880: 30S ribosomal protein S7 [K02992]
  BVU17_10415: 30S ribosomal protein S8 [K02994]
  BVU17_04060: 30S ribosomal protein S9 [K02996]
  BVU17_06410: 30S ribosomal protein S10 [K02946]
  BVU17_13810: 30S ribosomal protein S10 [K02946]
  BVU17_04035: 30S ribosomal protein S11 [K02948]
  BVU17_13885: 30S ribosomal protein S12 [K02950]
  BVU17_04025: 30S ribosomal protein S13 [K02952]
  BVU17_10420: 30S ribosomal protein S14 [K02954]
  BVU17_09795: 30S ribosomal protein S15 [K02956]
  BVU17_10445: 30S ribosomal protein S17 [K02961]
  BVU17_10470: 30S ribosomal protein S19 [K02965]
  BVU17_10485: 50S ribosomal protein L4 [K02930]
  BVU17_04200: 50S ribosomal protein L7ae [K02936]
  BVU17_13610: 50S ribosomal protein L16 [K02866]
  BVU17_12380: 50S ribosomal protein L15e [K02877]
  BVU17_04050: 50S ribosomal protein L18e [K02883]
  BVU17_01745: 50S ribosomal protein L18a [K02944]
  BVU17_10400: 50S ribosomal protein L19e [K02885]
  BVU17_04910: 50S ribosomal protein L21e [K02889]
  BVU17_04210: 50S ribosomal protein L24e [K02896]
  BVU17_01735: 50S ribosomal protein L31e [K02910]
  BVU17_10405: 50S ribosomal protein L32e [K02912]
  BVU17_07015: 50S ribosomal protein L37e [K02922]
  BVU17_10770: 50S ribosomal protein L37Ae [K02921]
  BVU17_01730: 50S ribosomal protein L39e [K02924]
  BVU17_00395: 50S ribosomal protein L40e [K02927]
  BVU17_03590: 50S ribosomal protein L44e [K02929]
  BVU17_09735: 50S ribosomal protein L1 [K02863]
  BVU17_10475: 50S ribosomal protein L2 [K02886]
  BVU17_10490: 50S ribosomal protein L3 [K02906]
  BVU17_10425: 50S ribosomal protein L5 [K02931]
  BVU17_10410: 50S ribosomal protein L6 [K02933]
  BVU17_09740: 50S ribosomal protein L10 [K02864]
  BVU17_09730: 50S ribosomal protein L11 [K02867]
  BVU17_09745: 50S ribosomal protein P1 [K02869]
  BVU17_04055: 50S ribosomal protein L13 [K02871]
  BVU17_10440: 50S ribosomal protein L14 [K02874]
  BVU17_10380: 50S ribosomal protein L15 [K02876]
  BVU17_10395: 50S ribosomal protein L18 [K02881]
  BVU17_10465: 50S ribosomal protein L22 [K02890]
  BVU17_10480: 50S ribosomal protein L23 [K02892]
  BVU17_10435: 50S ribosomal protein L24 [K02895]
  BVU17_10455: 50S ribosomal protein L29 [K02904]
  BVU17_10385: 50S ribosomal protein L30 [K02907]
